Oxidative phosphorylation in Irena cyanogastra

Class: Energy metabolism. Proteins placed by automatic annotation (unreviewed entries).

Other members. Genes: Cox7c (IRECYA_R08308, A0A7K9Q4Q4), Cox5a (IRECYA_R02161, A0A7K9Q5N5), Cox4i1 (IRECYA_R01401, A0A7K9QA66), Cox7b (IRECYA_R14042, A0A7K9R6C5), Cox6a1 (IRECYA_R01494, A0A7K9RA48)
